Organism: Triticum dicoccoides
Source: MapMan bin assignment (PLAZA 5.0)

Genes assigned to this bin (24):
LOC119285719, LOC119286949, LOC119294761, LOC119294777, LOC119296033, LOC119318624, LOC119325124, LOC119337158, LOC119362634, TRIDC2AG016070, TRIDC2AG067630, TRIDC2BG072790, TRIDC3BG069580, TRIDC4AG011940, TRIDC4AG042320, TRIDC4BG021460, TRIDC4BG029910, TRIDC4BG038460, TRIDC5AG000270, TRIDC5AG022420, TRIDC5BG000160, TRIDC5BG023470, TRIDC7AG078380, TRIDC7AG078440

MapMan bin: Multi-process regulation > phosphatidylinositol and inositol phosphate system > biosynthesis > phosphatidylinositol kinase activities > phosphatidylinositol 4-phosphate 5-kinase (PIP5K)
Identifier: 27.5.1.4.3
Parent bin: Multi-process regulation > phosphatidylinositol and inositol phosphate system > biosynthesis > phosphatidylinositol kinase activities
